MapMan bin: RNA processing > pre-mRNA splicing > U6-associated LSm accessory ribonucleoprotein complex > component LSm8
Species: Cucumis sativus L.
Database: MapMan bin assignment (PLAZA 5.0)
Identifier: 16.2.3.8
Parent bin: RNA processing > pre-mRNA splicing > U6-associated LSm accessory ribonucleoprotein complex

Genes assigned to this bin (1):
- CsaV3_1G007620
